autoinducer AI-1 biosynthesis

Organism: Yersinia pestis CO92
Source: YPES214092Cyc 21.5 (computationally predicted pathway/genome database)

Reaction steps:
1. S-adenosyl-L-methionine + an acyl-[acyl-carrier protein] => a holo-[acyl-carrier protein] + S-methyl-5'-thioadenosine + an N-acyl-L-homoserine lactone + H+ (EC 2.3.1.184; 2.3.1.184-RXN)
   enzyme: N-acylhomoserine lactone synthase, encoded by ypeI (YPO2456), yspI (YPO0984)

Genes (2): YPO_RS13285, YPO_RS05855

Identifier: PWY-6157
Pathway class: Autoinducer Biosynthesis
Evidence: computational
